Organism: Rubrobacter tropicus. Proteins placed by automatic annotation (unreviewed entries).

Sub-pathway: 2-hydroxy-3-oxobutyl phosphate from D-ribulose 5-phosphate
Step 1 of 1: 3,4-dihydroxy-2-butanone-4-phosphate synthase (EC 4.1.99.12); GTP cyclohydrolase II (EC 3.5.4.25). Genes: ribBA (GBA63_09920, A0A6G8Q927)
  D-ribulose 5-phosphate = (2S)-2-hydroxy-3-oxobutyl phosphate + formate + H(+) [RHEA:18457]
  GTP + 4 H2O = 2,5-diamino-6-hydroxy-4-(5-phosphoribosylamino)-pyrimidine + formate + 2 phosphate + 3 H(+) [RHEA:23704]

Sub-pathway: 5-amino-6-(D-ribitylamino)uracil from GTP
Step 2 of 4: diaminohydroxyphosphoribosylaminopyrimidine deaminase (EC 3.5.4.26); 5-amino-6-(5-phosphoribosylamino)uracil reductase (EC 1.1.1.193). Genes: ribD (GBA63_09910, A0A6G8Q8X4)
  2,5-diamino-6-hydroxy-4-(5-phosphoribosylamino)-pyrimidine + H2O + H(+) = 5-amino-6-(5-phospho-D-ribosylamino)uracil + NH4(+) [RHEA:21868]
  5-amino-6-(5-phospho-D-ribitylamino)uracil + NADP(+) = 5-amino-6-(5-phospho-D-ribosylamino)uracil + NADPH + H(+) [RHEA:17845]

Sub-pathway: riboflavin from 2-hydroxy-3-oxobutyl phosphate and 5-amino-6-(D-ribitylamino)uracil
Step 1 of 2: 6,7-dimethyl-8-ribityllumazine synthase (EC 2.5.1.78). Genes: ribH (GBA63_09925, A0A6G8Q906)
  (2S)-2-hydroxy-3-oxobutyl phosphate + 5-amino-6-(D-ribitylamino)uracil = 6,7-dimethyl-8-(1-D-ribityl)lumazine + phosphate + 2 H2O + H(+) [RHEA:26152]

Not placed at a step:
Other members. Genes: GBA63_05535 (A0A6G8Q6W5)

Pathway: riboflavin biosynthesis (cofactor biosynthesis) in Rubrobacter tropicus.
